Organism: Amphritea japonica ATCC BAA-1530. Proteins placed by automatic annotation (unreviewed entries).

Sub-pathway: phosphatidylglycerol from CDP-diacylglycerol
Step 2 of 2: phosphatidylglycerophosphatase (EC 3.1.3.27). Genes: pgpA (AMJAP_0322, A0A7R6P9A0)
  a 1,2-diacyl-sn-glycero-3-phospho-(1'-sn-glycero-3'-phosphate) + H2O = a 1,2-diacyl-sn-glycero-3-phospho-(1'-sn-glycerol) + phosphate [RHEA:33751]

Pathway: phosphatidylglycerol biosynthesis (phospholipid metabolism) in Amphritea japonica ATCC BAA-1530.
